Polypeptide chain elongation in Mycobacterium decipiens

Class: Protein biosynthesis. Proteins placed by automatic annotation (unreviewed entries).

Other members. Genes: efp (B8W66_21950, A0A1X2LP95)
